Organism: Sequoiadendron giganteum
Source: MapMan bin assignment (PLAZA 5.0)

Component GCN5/ADA4 (1):
SEGI_32822

Component ADA2 (2):
SEGI_30567, SEGI_15743

Component ADA3 (6):
SEGI_23188, SEGI_06307, SEGI_38226, SEGI_24314, SEGI_33437, SEGI_32764

Component SGF29 (2):
SEGI_05213, SEGI_27231

MapMan bin: RNA biosynthesis > RNA polymerase II-dependent transcription > transcription co-activation > SAGA complex > HAT histone acetyltransferase module
Identifier: 15.3.4.3.1
Parent bin: RNA biosynthesis > RNA polymerase II-dependent transcription > transcription co-activation > SAGA complex
Child terms with annotated genes: RNA biosynthesis > RNA polymerase II-dependent transcription > transcription co-activation > SAGA complex > HAT histone acetyltransferase module > component GCN5/ADA4 (1); RNA biosynthesis > RNA polymerase II-dependent transcription > transcription co-activation > SAGA complex > HAT histone acetyltransferase module > component ADA2 (2); RNA biosynthesis > RNA polymerase II-dependent transcription > transcription co-activation > SAGA complex > HAT histone acetyltransferase module > component ADA3 (6); RNA biosynthesis > RNA polymerase II-dependent transcription > transcription co-activation > SAGA complex > HAT histone acetyltransferase module > component SGF29 (2)
